EMBL GEMs Sphingomonas jaspsi DSM 18422, a genome-scale metabolic model of Sphingomonas jaspsi DSM 18422: subsystems with one or two reactions
The model file names no subsystems; reactions are grouped by the subsystem or pathway that their identifiers have in BiGG, VMH, KEGG or MetaCyc, so a group may be only a fragment of its pathway.

- CoA + 3-Oxoadipyl-CoA => Acetyl-CoA + Succinyl-CoA in the cytosol. 3-oxoadipyl-CoA thiolase (EC 2.3.1.174), encoded by WP_037498377.1 or WP_037499910.1.
Subsystem: Benzoate degradation

- Acetyl-CoA + Decanoyl CoA <=> 3-Oxododecanoyl-CoA + CoA in the cytosol. Acetyl CoA C acyltransferase  decanoyl CoA (EC 2.3.1.16), no gene assigned.
- NAD+ + Decanoyl CoA <=> Trans-Dec-2-enoyl-CoA + H+ + NADH in the cytosol. Acyl CoA dehydrogenase  decanoyl CoA (EC 1.1.1, 1.3.99.3), encoded by WP_037501036.1 or WP_037502140.1.
Subsystem: Lipids

- N-Acetyl-D-glucosamine 6-phosphate <=> N-Acetyl-D-glucosamine 1-phosphate in the cytosol. Phosphoacetylglucosamine mutase (EC 5.4.2.3), no gene assigned.
Subsystem: Aminosugars metabolism

- (S)-2-Acetolactate + H+ => CO2 + R Acetoin in the cytosol. Acetolactate decarboxylase (EC 4.1.1.5), no gene assigned.
Subsystem: Carbohydrate Metabolism

- Acyl carrier protein + H2O => Apoprotein + H+ + Pantetheine 4'-phosphate in the cytosol. [acyl-carrier-protein] phosphodiesterase (EC 3.1.4.14), encoded by WP_037500201.1.
Subsystem: Vitamins & Cofactor Biosynthesis

- AMP + Inorganic triphosphate <=> ADP + Diphosphate in the cytosol. Adenylate kinase (Inorganic triphosphate) (EC 2.7.4.3), encoded by WP_037499843.1.
- ATP + Ammonium + UTP => ADP + CTP + 2 H+ + Phosphate in the cytosol. CTP synthase  NH3 (EC 6.3.4.2), encoded by WP_037501866.1.
Subsystem: Nucleotide Metabolism

- DAMP + DATP <=> 2 DADP in the cytosol. Adenylate kinase (d form), encoded by WP_037499843.1.
- ATP + H+ + Sulfate => Adenosine 5'-phosphosulfate + Diphosphate in the cytosol. Sulfate adenylyltransferase (EC 2.7.7.4), encoded by WP_037498834.1 and WP_037498837.1.
Subsystem: Nucleotides

- 5-amino-1-(5-phospho-D-ribosyl)imidazole + H2O => 4-Amino-5-hydroxymethyl-2-methylpyrimidine + Glycolaldehyde + 0.5 O2 + Phosphate in the cytosol. 4 amino 5 hydroxymethyl 2 methylpyrimidine synthetase, encoded by WP_037498827.1.
Subsystem: Coenzymes and prosthetic groups

- 5-amino-1-(5-phospho-D-ribosyl)imidazole + ATP + CO2 + H2O => 5-amino-1-(5-phospho-D-ribosyl)imidazole-4-carboxylate + ADP + 2 H+ + Phosphate in the cytosol. Phosphoribosylaminoimidazole carboxylase  ATP dependent, encoded by WP_037498334.1 and WP_037503319.1.
Subsystem: Purine metabolism (De novo)

- 5-amino-1-(5-phospho-D-ribosyl)imidazole + CO2 <=> 5-amino-1-(5-phospho-D-ribosyl)imidazole-4-carboxylate + H+ in the cytosol. Phosphoribosylaminoimidazole carboxylase (EC 4.1.1.21), encoded by WP_037498334.1 and WP_037503319.1.
Subsystem: IMP Biosynthesis

- L-Alanine + H2O + NAD+ => H+ + NADH + Ammonium + Pyruvate in the cytosol. L-alanine dehydrogenase (EC 1.4.1.1), encoded by WP_037501252.1.
- N2-Acetyl-L-ornithine + L-Glutamate <=> N-Acetyl-L-glutamate + Ornithine in the cytosol. Ornithine transacetylase (EC 2.3.1.35), encoded by WP_037502966.1 or WP_084607415.1.
Subsystem: Amino Acid Metabolism

- D-Glyceraldehyde + H+ + NADPH => Glycerol + NADP+ in the cytosol. Alcohol dehydrogenase  glycerol  NADP (EC 1.1.1.72), encoded by WP_037503002.1.
Subsystem: Glycerolipid metabolism

- Hydrogen peroxide + Methanol => Formaldehyde + 2 H2O in the cytosol. Peroxidase (multiple substrates) (EC 1.11.1.7), encoded by WP_037502193.1.
- Formaldehyde + H2O + NAD+ => Formate + 2 H+ + NADH in the cytosol. Aldehyde dehydrogenase  formaldehyde  NAD (EC 1.2.1.46), encoded by WP_051504444.1.
Subsystem: Redox Metabolism

- Beta-Alanine + Pyruvate <=> L-Alanine + Malonate semialdehyde in the cytosol. B alanine pyruvate aminotransferase (EC 2.6.1.18), no gene assigned.
Subsystem: beta-Alanine metabolism

- Adenosine 5'-phosphosulfate + Reduced thioredoxin => AMP + 2 H+ + Sulfite + Oxidized thioredoxin in the cytosol. Adenosine 5'-phosphosulfate reductase; (EC 1.8.4.10), encoded by WP_051504109.1.
Subsystem: Sulfur metabolism

- Betaine aldehyde + H2O + NADP+ => Glycine betaine + 2 H+ + NADPH in the cytosol. Betaine-aldehyde dehydrogenase (EC 1.2.1.8), no gene assigned.
Subsystem: Alternate Carbon and Nitrogen source, Amines and Polyamines Metabolism

- 4 H+ [cytosol] + 0.5 O2 [cytosol] + Menaquinol 7 [cytosol] => H2O [cytosol] + 4 H+ [extracellular space] + Menaquinone 7 [cytosol]. Menauinol oxidase  72 protons, no gene assigned.
- H+ + NADH + Menaquinone 7 => NAD+ + Menaquinol 7 in the cytosol. NADH dehydrogenase  Menaquinone 7  no proton, encoded by WP_037502978.1.
Subsystem: Membrane bioenergetics

- ATP + Deoxyadenosine => ADP + DAMP + H+ in the cytosol. Deoxyadenosine kinase (EC 2.7.1.76), no gene assigned.
- ATP + Deoxyguanosine => ADP + DGMP + H+ in the cytosol. Deoxyguanosine kinase (EC 2.7.1.113, 2.7.1.145, 2.7.1.74), no gene assigned.
Subsystem: Purine metabolism

- Dihydroneopterin => Glycolaldehyde + 2 Amino 4 hydroxy 6 hydroxymethyl 7 8 dihydropteridine in the cytosol. Dihydroneopterin aldolase, no gene assigned.
- 4-Aminobenzoate + 2 Amino 4 hydroxy 6 hydroxymethyl 7 8 dihydropteridine => Dihydropteroate + H2O in the cytosol. Dihydropteroate synthase, encoded by WP_037501074.1.
Subsystem: Folate biosynthesis

- (S)-Dihydroorotate + Menaquinone 6 <=> Orotate + Menaquinol 6 in the cytosol. DHORD3 (EC 1.3.3.1), encoded by WP_037498963.1.
Subsystem: UTP/CTP de novo Synthesis

- CoA + 2 H2O + 1,2-Dihydroxy-1,2-dihydrophenylacetyl-CoA => (3S)-3-Hydroxyadipyl-CoA + Acetyl-CoA + H+ + H2 in the cytosol. 1,2-Dihydroxy-1,2-dihydrophenylacetyl-CoA Hydratase/Isomerase/Ketothiolase complex, encoded by WP_037498377.1 and WP_037502541.1 and WP_037502546.1.
Subsystem: Phenylacetyl-CoA pathway

- H2O + 2-Methylprop-2-enoyl-CoA => (S)-3-Hydroxyisobutyryl-CoA in the cytosol. 3-hydroxyacyl-CoA dehydratase (3-hydroxyisobutyryl-CoA) (mitochondria) (EC 4.2.1.17), no gene assigned.
Subsystem: Valine, leucine and isoleucine degradation

- NADP+ + Reduced ferredoxin <=> H+ + NADPH + Oxidized ferredoxin in the cytosol. FRDO (EC 1.18.1.2), encoded by WP_037502059.1 and WP_037502061.1.
- D-Lactate + Menaquinone 6 => Pyruvate + Menaquinol 6 in the cytosol. LDH D1, no gene assigned.
Subsystem: Respiratory chain

- 5 L Glutamyl L alanine => L-Alanine + 5-Oxoproline in the cytosol. GGLUCT2, no gene assigned.
Subsystem: Membrane Metabolism

- H+ + NADPH + Succinic semialdehyde <=> Gamma-hydroxybutyrate + NADP+ in the cytosol. Gamma-hydroxybutyrate dehydrogenase (NADPH) (EC 1.1.1.-, 1.1.1.), encoded by WP_084607713.1.
- Acetoacetate + Succinyl-CoA => Acetoacetyl-CoA + Succinate in the cytosol. 3-oxoacid CoA-transferase (Succinyl-CoA: acetoacetate) (EC 2.8.3.5), encoded by WP_037502291.1 or (WP_037502291.1 and WP_037502294.1).
Subsystem: Central Metabolism

- H2O + Tryptophanyl-beta-D-glucuronide => D-Glucuronate + H+ + L-Tryptophan in the cytosol. Beta-glucuronidase (tryptophanyl), no gene assigned.
- L-Tryptophan + UDP-D-glucuronate <=> UDP + Tryptophanyl-beta-D-glucuronide in the cytosol. Glucuronosyltransferase (tryptophanyl), no gene assigned.
Subsystem: Galactose metabolism

- H+ [extracellular space] + D-Glutamate [extracellular space] => D-Glutamate [cytosol] + H+ [cytosol]. D glutamate transport in via proton symport, no gene assigned.
Subsystem: DGLU transport

- Glyoxylate + H+ + NADH => Glycolate + NAD+ in the cytosol. Glycolate dehydrogenase (NAD) (EC 1.1.1.79), encoded by WP_084607713.1.
Subsystem: Glyoxylate Metabolism

- Glycolate + O2 => Glyoxylate + Hydrogen peroxide in the cytosol. Glycolate oxidase (EC 1.1.3.15), no gene assigned.
- Glycine + H2O + O2 => Glyoxylate + Hydrogen peroxide + Ammonium in the cytosol. Glycine oxidase (EC 1.4.3.19, 1.4.3.3), encoded by WP_037500117.1.
Subsystem: Glyoxylate and dicarboxylate metabolism

- (R)-S-Lactoylglutathione <=> Reduced glutathione + Methylglyoxal in the cytosol. Glyoxalase I; Ni-dependent (EC 4.4.1.5), encoded by WP_037498969.1.
Subsystem: Calvin cycle/Pentose phosphate pathway

- 14 H2O + Laminarin (n=30 repeat units, beta -1,3 glc) => 15 Laminaribiose in the extracellular space. Laminarinase (extracellular), encoded by WP_037502049.1.
Subsystem: Laminarine Metabolism

- H2O + Maltose => 2 D-Glucose in the cytosol. Alpha glucosidase (EC 3.2.1.20), encoded by WP_037504208.1.
Subsystem: Starch and sucrose metabolism

- GTP + H+ + D-Mannose 1-phosphate => GDP-D-mannose + Diphosphate in the cytosol. Mannose 1 phosphate guanylyltransferase (EC 2.7.7.13), encoded by WP_084607650.1.
Subsystem: Fructose and mannose metabolism

- CoA + NAD+ + Propanal <=> H+ + NADH + Propanoyl-CoA in the cytosol. Methylmalonate-semialdehyde dehydrogenase (propanol) (EC 1.2.1.87), encoded by WP_037502131.1.
Subsystem: 1 2 Propanediol Catabolism

- CoA + Malonate semialdehyde + NAD+ => Acetyl-CoA + CO2 + NADH in the cytosol. Methylmalonate-semialdehyde dehydrogenase (malonic semialdehyde) (EC 1.2.1.27), encoded by WP_037502131.1.
Subsystem: Inositol Metabolism

- CoA + NAD+ + (S)-Methylmalonate semialdehyde => CO2 + NADH + Propanoyl-CoA in the cytosol. (S)-Methylmalonate semialdehyde:NAD+ oxidoreductase (CoA-propanoylating) (EC 1.2.1.27), encoded by WP_037502131.1.
- ATP + Bicarbonate + Propanoyl-CoA => ADP + H+ + (S)-Methylmalonyl-CoA + Phosphate in the cytosol. Propionyl-CoA carboxylase (EC 6.4.1.3), encoded by WP_037498034.1.
Subsystem: Propanoate metabolism

- ATP + Deamino-NAD+ + L-Glutamine + H2O => AMP + L-Glutamate + H+ + NAD+ + Diphosphate in the cytosol. Nicotinate-mononucleotide adenylyltransferase (EC 6.3.5.1), encoded by WP_037498586.1.
Subsystem: NAD Metabolism

- H+ + Ammonia <=> Ammonium in the cytosol. Ammomnium proton dissociation, spontaneous (no gene).
Subsystem: Other

- ATP + H2O => ADP + H+ + Phosphate in the cytosol. Nucleoside-triphosphatase (ATP) (EC 3.6.4.9), encoded by WP_037502586.1 or WP_037503572.1.
- ATP + H2O => ADP + H+ + Phosphate in the cytosol. ATP maintenance requirement (EC 3.6.1.15, 3.6.1.3, 3.6.1.5), spontaneous (no gene).
Subsystem: Biomass and maintenance functions

- ATP + 2 H2O + 5-Oxoproline => ADP + L-Glutamate + H+ + Phosphate in the cytosol. 5-Oxoproline amidohydrolase (ATP-hydrolysing) (ir) (EC 3.5.2.9), encoded by WP_037502901.1 or WP_037502904.1.
Subsystem: Glutathione metabolism

- H2 + O2 + Phenylacetyl-CoA => 1,2-Dihydroxy-1,2-dihydrophenylacetyl-CoA in the cytosol. Phenylacetyl-CoA oxygenase/reductase, no gene assigned.
Subsystem: Phenylalanine metabolism

- ATP + Diphosphate => ADP + Inorganic triphosphate in the cytosol. Polyphosphate kinase, encoded by WP_037499307.1 or WP_051504261.1.
- ATP + Phosphate => ADP + Diphosphate in the cytosol. Polyphosphate kinase, encoded by WP_037499307.1.
Subsystem: Respiration

- ATP + N2-Formyl-N1-(5-phospho-D-ribosyl)glycinamide + L-Glutamine + H2O => ADP + 2-(Formamido)-N1-(5-phospho-D-ribosyl)acetamidine + L-Glutamate + 2 H+ + Phosphate in the cytosol. Phosphoribosylformylglycinamidine synthase (EC 6.3.5.3), encoded by WP_037499649.1 and WP_037502497.1 and WP_037502500.1.
Subsystem: Nucleotides and nucleic acids

- O2 + Pyridoxine => Hydrogen peroxide + Pyridoxal in the cytosol. Pyridoxine oxidase (EC 1.4.3.5), encoded by WP_037497878.1 or WP_037501488.1.
Subsystem: Vitamin B6 metabolism

- 2 Hydrogen peroxide + Pyridoxamine => 2 H2O + Ammonium + 0.5 O2 + Pyridoxal in the cytosol. Pyridoxal oxidase (EC 1.4.3.5), encoded by WP_037497878.1.
Subsystem: Pyridoxine Metabolism

- Fe2+ + Sirohydrochlorin 2 => 2 H+ + Siroheme in the cytosol. SHCHF2, encoded by WP_037499977.1.
Subsystem: Cofactor Metabolism

- H+ + NADPH + Succinyl-CoA <=> CoA + NADP+ + Succinic semialdehyde in the cytosol. Succinyl-coA reductase (NADPH) (EC 1.2.1.76), encoded by WP_037503088.1.
Subsystem: Oxidoreduction of electron transfer metabolites

- ATP [cytosol] + H2O [cytosol] + Sucrose [extracellular space] => ADP [cytosol] + H+ [cytosol] + Phosphate [cytosol] + Sucrose [cytosol]. Sucrose transport in via ABC transport, no gene assigned.
Subsystem: SUC transport

- 4 H+ + 3 NADPH + Sulfite => 3 H2O + Hydrogen sulfide + 3 NADP+ in the cytosol. Sulfite reductase  NADPH2 (EC 1.8.1.2), encoded by WP_037500363.1 or WP_037500366.1.
Subsystem: Phosphate and sulfur

- Hydrogen peroxide + Reduced thioredoxin => 2 H2O + Oxidized thioredoxin in the cytosol. Hydrogen peroxide reductase (thioredoxin) (EC 1.11.1.16), encoded by WP_037499716.1 and WP_037501595.1.
Subsystem: Cofactor and Prosthetic Group Metabolism

- H2O + UDP-N-acetyl-D-glucosamine => N-Acetyl-D-mannosamine + H+ + UDP in the cytosol. UDP-N-acetyl-D-glucosamine 2-epimerase (Hydrolysis) (EC 5.1.3.7), encoded by WP_037500444.1.
Subsystem: Aminosugar metabolism